AGORA2 Clostridium sulfidigenes 113A c1: Cholesterol metabolism
Organism: Clostridium sulfidigenes 113A c1
4 reactions and 4 genes.

1. Dimethylallyltranstransferase (DMATT), EC 2.5.1.1
   Dimethylallyl diphosphate + Isopentenyl diphosphate -> Geranyl diphosphate + Diphosphate  (cytosol)
   Genes: IO99_RS01630 and unknown genes

2. Geranyltranstransferase (GRTT), EC 2.5.1.10
   Geranyl diphosphate + Isopentenyl diphosphate -> Farnesyl diphosphate + Diphosphate  (cytosol)
   Genes: unknown genes and IO99_RS01630 and unknown gene

3. Farnesyltranstransferase (FRTT), EC 2.5.1.29
   Farnesyl diphosphate + Isopentenyl diphosphate -> 2-trans,6-trans,10-trans-geranylgeranyl diphosphate(3-) + Diphosphate  (cytosol)
   Genes: IO99_RS15595

4. Farnesyltranstransferase (Trans, Trans, Cis-Geranylgeranyl Diphosphate-Generating) (FT), EC 2.5.1.-
   Farnesyl diphosphate + Isopentenyl diphosphate -> Diphosphate + trans,trans,cis-Geranylgeranyl diphosphate  (cytosol)
   Genes: IO99_RS09535 or IO99_RS14550

Genes: IO99_RS01630, IO99_RS15595, IO99_RS09535, IO99_RS14550